1,4-dihydroxy-2-naphthoate biosynthesis in Lentzea waywayandensis

Class: Quinol/quinone metabolism. Proteins placed by automatic annotation (unreviewed entries).

Sub-pathway: 1,4-dihydroxy-2-naphthoate from chorismate
Step 2 of 7: 2-succinyl-5-enolpyruvyl-6-hydroxy-3-cyclohexene-1-carboxylic-acid synthase (EC 2.2.1.9). Genes: menD (SAMN04488564_119133, A0A1I6FHS2)
  isochorismate + 2-oxoglutarate + H(+) = 5-enolpyruvoyl-6-hydroxy-2-succinyl-cyclohex-3-ene-1-carboxylate + CO2 [RHEA:25593]
Step 4 of 7: o-succinylbenzoate synthase (EC 4.2.1.113). Genes: menC (SAMN04488564_116177, A0A1I6FGK3)
  (1R,6R)-6-hydroxy-2-succinyl-cyclohexa-2,4-diene-1-carboxylate = 2-succinylbenzoate + H2O [RHEA:10196]
Step 6 of 7: 1,4-dihydroxy-2-naphthoyl-CoA synthase (EC 4.1.3.36). Genes: menB (SAMN04488564_119132, A0A1I6FHW8)
  2-succinylbenzoyl-CoA + H(+) = 1,4-dihydroxy-2-naphthoyl-CoA + H2O [RHEA:26562]

Not placed at a step:
Other members. Genes: SAMN04488564_10662 (A0A1I6EWM7), SAMN04488564_109260 (A0A1I6F830)
